Vitamin E biosynthesis

Organism: Arachis hypogaea
Source: Plant Reactome R-AHY-1119287; GO: vitamin E biosynthetic process (GO:0010189)

Inferred computationally, by protein orthology, from the curated rice pathway; names of forms and residue numbers follow that pathway's proteins.

Parent pathway: Cofactor biosyntheses

Steps, following the curated links (steps without a link are placed after those that make their inputs):

Step 1: Conversion of HPP to HGTA
Reaction: HPP + O2 -> CO2 + HGTA
Takes place in: cytosol
Enzyme or catalyst: Homologues of 4-hydroxylphenyl pyruvate dehydrogenase/glyoxalase family protein, 4-hydroxyphenylpyruvate dioxygenase activity (EC 1.13.11.27)
Where:
  HPP = 3-(4-hydroxyphenyl)pyruvate
  HGTA = homogentisate
  Homologues of 4-hydroxylphenyl pyruvate dehydrogenase/glyoxalase family protein = any of LOC112764180, arahy.Tifrunner.gnm2.ann2.Ah10g133600, arahy.Tifrunner.gnm2.ann2.Ah20g202200, LOC112702058
Follows, from another pathway: Tyrosine aminotransferase (in tyrosine degradation I)
Next: step 2
Leads on, in another pathway, to: Homogentisate 1,2-dioxygenase (in tyrosine degradation I)

Step 2: Conversion of HGTA to MPBQ
Reaction: HGTA [chloroplast stroma] + phytyl-PP [chloroplast stroma] -> 2-methyl-6-phytyl-1,4-benzoquinone [chloroplast stroma] + CO2 [chloroplast] + PPi [chloroplast]
Enzyme or catalyst: Homologues of HPT1 [chloroplast inner membrane], homogentisate phytyltransferase activity (EC 2.5.1.115)
Where:
  phytyl-PP = (E)-3,7,11,15-tetramethylhexadec-2-en-1-yl diphosphate
  2-methyl-6-phytyl-1,4-benzoquinone = (R,R)-2-methyl-6-phytylhydroquinone
  Homologues of HPT1 = any of LOC112707569, LOC112790139, LOC112720245
Next: step 3

Step 3: Conversion of MPBQ to DMPBQ
Reaction: 2-methyl-6-phytyl-1,4-benzoquinone + AdoMet -> 2,3-dimethyl-6-phytyl-1,4-benzoquinone + AdoHcy
Takes place in: chloroplast stroma
Enzyme or catalyst: Homologues of MPBQ methyltransferase [chloroplast inner membrane], methyltransferase activity (EC 2.1.1)
Where:
  AdoMet = S-adenosyl-L-methionine zwitterion
  2,3-dimethyl-6-phytyl-1,4-benzoquinone = (R,R)-2,3-dimethyl-6-phytylhydroquinone
  AdoHcy = S-adenosyl-L-homocysteine zwitterion
  Homologues of MPBQ methyltransferase = any of LOC112726944, arahy.Tifrunner.gnm2.ann2.Ah02g087600

Step 4: Conversion of gamma-tocopherol to alpha-tocopherol
Reaction: AdoMet + gamma-tocopherol -> AdoHcy + alpha-tocopherol
Takes place in: chloroplast stroma
Where:
  alpha-tocopherol = (R,R,R)-alpha-tocopherol

Step 5: Conversion of delta-tocopherol to beta-tocopherol
Reaction: delta-tocopherol + AdoMet -> beta-tocopherol + AdoHcy
Takes place in: chloroplast stroma
Enzyme or catalyst: Homologues of delta-tocopherol methyltransferase, tocopherol C-methyltransferase activity (EC 2.1.1.95)
Where:
  Homologues of delta-tocopherol methyltransferase = any of arahy.Tifrunner.gnm2.ann2.Ah05g192700, LOC112749832, LOC112801308

Participating genes (12): LOC112702058, LOC112707569, LOC112720245, LOC112726944, LOC112749832, LOC112764180, LOC112790139, LOC112801308, arahy.Tifrunner.gnm2.ann2.Ah02g087600, arahy.Tifrunner.gnm2.ann2.Ah05g192700, arahy.Tifrunner.gnm2.ann2.Ah10g133600, arahy.Tifrunner.gnm2.ann2.Ah20g202200